N-acetylneuraminate degradation in Agromyces bracchium

Class: Amino-sugar metabolism. Proteins placed by automatic annotation (unreviewed entries).

Sub-pathway: D-fructose 6-phosphate from N-acetylneuraminate
Step 5 of 5: glucosamine-6-phosphate deaminase (EC 3.5.99.6). Genes: nagB (GJ743_03970, A0A6I3LYB5)
  alpha-D-glucosamine 6-phosphate + H2O = beta-D-fructose 6-phosphate + NH4(+) [RHEA:12172]
